A KEGG organism pathway
Organism: Candidatus Desulforudis audaxviator (Prokaryotes > Bacteria > Clostridia > Desulforudis)
Genes are placed on KEGG's reference pathway by orthology. The organism may not use every step.

Reaction sequence 1 (genes listed for only part of it):
(1) L-Aspartate => 4-Phospho-L-aspartate. ATP + L-Aspartate <=> ADP + 4-Phospho-L-aspartate (R00480, EC 2.7.2.4). Catalysed by aspartate kinase: Daud_1075.
(2) 4-Phospho-L-aspartate => L-Aspartate 4-semialdehyde. L-Aspartate 4-semialdehyde + Orthophosphate + NADP+ <=> 4-Phospho-L-aspartate + NADPH + H+ (R02291, EC 1.2.1.11). Catalysed by aspartate-semialdehyde dehydrogenase: Daud_0945.
(3) L-Aspartate 4-semialdehyde <=> L-Homoserine. L-Homoserine + NAD+ <=> L-Aspartate 4-semialdehyde + NADH + H+ (R01773, EC 1.1.1.3). Catalysed by homoserine dehydrogenase: Daud_1073. Alternatively: L-Homoserine + NADP+ <=> L-Aspartate 4-semialdehyde + NADPH + H+ (R01775, EC 1.1.1.3). Catalysed by homoserine dehydrogenase: Daud_1073.
(4) L-Homoserine <=> O-Succinyl-L-homoserine. Reaction R01777. No gene is listed for this step.
(5) O-Succinyl-L-homoserine => L-Cystathionine. Reaction R03260. No gene is listed for this step.
(6) From the product of step 3: L-Homoserine => O-Phospho-L-homoserine. ATP + L-Homoserine <=> ADP + O-Phospho-L-homoserine (R01771, EC 2.7.1.39). Catalysed by homoserine kinase: Daud_1074.
(7) O-Phospho-L-homoserine => L-Cystathionine. Reaction R13363. No gene is listed for this step.
(8) L-Cystathionine => L-Homocysteine. Reaction R01286. No gene is listed for this step.
(9) L-Homocysteine => L-Methionine. 5-Methyltetrahydropteroyltri-L-glutamate + L-Homocysteine <=> Tetrahydropteroyltri-L-glutamate + L-Methionine (R04405, EC 2.1.1.14). Catalysed by 5-methyltetrahydropteroyltriglutamate--homocysteine methyltransferase: Daud_1996.

Reaction sequence 2 (genes listed for only part of it):
(1) L-Methionine => S-Adenosyl-L-methionine. Orthophosphate + Diphosphate + S-Adenosyl-L-methionine <=> ATP + L-Methionine + H2O (R00177, EC 2.5.1.6). Catalysed by S-adenosylmethionine synthetase: Daud_2084.
(2) S-Adenosyl-L-methionine => S-Adenosyl-L-homocysteine. Reaction R04858. No gene is listed for this step.
(3) S-Adenosyl-L-homocysteine => L-Homocysteine. S-Adenosyl-L-homocysteine + H2O <=> Adenosine + L-Homocysteine (R00192, EC 3.13.2.1). Catalysed by adenosylhomocysteinase: Daud_0649.
(4) L-Serine + L-Homocysteine => L-Cystathionine. Reaction R01290. No gene is listed for this step.

Further reactions:
* S-Adenosyl-L-methionine => S-Adenosylmethioninamine. S-Adenosyl-L-methionine + H+ <=> S-Adenosylmethioninamine + CO2 (R00178, EC 4.1.1.50). Catalysed by S-adenosylmethionine decarboxylase: Daud_1085.
* S-Adenosylmethioninamine => 5'-Methylthioadenosine. S-Adenosylmethioninamine + Putrescine <=> 5'-Methylthioadenosine + Spermidine (R01920, EC 2.5.1.16). Catalysed by spermidine synthase: Daud_1979.
* 5'-Methylthioadenosine => S-Methyl-5-thio-D-ribose 1-phosphate. 5'-Methylthioadenosine + Orthophosphate <=> Adenine + S-Methyl-5-thio-D-ribose 1-phosphate (R01402, EC 2.4.2.28). Catalysed by purine-nucleoside/S-methyl-5'-thioadenosine phosphorylase / adenosine deaminase: Daud_1420.
* S-Methyl-5-thio-D-ribose 1-phosphate <=> S-Methyl-5-thio-D-ribulose 1-phosphate (R04420, EC 5.3.1.23). Catalysed by methylthioribose-1-phosphate isomerase: Daud_0648.
* L-Serine <=> O-Acetyl-L-serine. L-Serine + Acetyl-CoA <=> O-Acetyl-L-serine + CoA (R00586, EC 2.3.1.30). Catalysed by serine O-acetyltransferase: Daud_0187.
* 5'-Methylthioadenosine => 5'-S-Methyl-5'-thioinosine. 5'-Methylthioadenosine + H2O <=> 5'-S-Methyl-5'-thioinosine + Ammonia (R09660, EC 3.5.4.31). Catalysed by 5-methylthioadenosine/S-adenosylhomocysteine deaminase: Daud_0651.
* 5'-S-Methyl-5'-thioinosine => S-Methyl-5-thio-D-ribose 1-phosphate. 5'-S-Methyl-5'-thioinosine + Orthophosphate <=> Hypoxanthine + S-Methyl-5-thio-D-ribose 1-phosphate (R09668, EC 2.4.2.44). Catalysed by 5'-methylthioinosine phosphorylase: Daud_0647.
* L-Aspartate 4-semialdehyde => L-Homocysteine. Hydrogen sulfide + L-Aspartate 4-semialdehyde + 2 Reduced ferredoxin + 2 H+ <=> L-Homocysteine + H2O + 2 Oxidized ferredoxin (R12505, EC 2.8.1.16). Catalysed by L-aspartate semialdehyde sulfurtransferase: Daud_0911; L-aspartate semialdehyde sulfurtransferase ferredoxin: Daud_0910.
* S-Inosyl-L-homocysteine => S-Adenosyl-L-homocysteine. S-Adenosyl-L-homocysteine + H2O <=> S-Inosyl-L-homocysteine + Ammonia (R00193, EC 3.5.4.28). Catalysed by 5-methylthioadenosine/S-adenosylhomocysteine deaminase: Daud_0651.
* 2-Oxobutanoate <=> (S)-2-Aminobutanoate. (S)-2-Aminobutanoate + 2-Oxoglutarate <=> 2-Oxobutanoate + L-Glutamate (R10991, EC 2.6.1.42). Catalysed by branched-chain amino acid aminotransferase: Daud_0351, Daud_2032.
* 3-Sulfino-L-alanine => 3-Sulfinylpyruvate. 3-Sulfino-L-alanine + 2-Oxoglutarate <=> 3-Sulfinylpyruvate + L-Glutamate (R02619, EC 2.6.1.1). Catalysed by aspartate aminotransferase: Daud_1602.
* Mercaptopyruvate => 3-Mercaptolactate. 3-Mercaptolactate + NAD+ <=> Mercaptopyruvate + NADH + H+ (R03104, EC 1.1.1.27). Catalysed by L-lactate dehydrogenase: Daud_1522.
* L-Cysteine <=> Mercaptopyruvate. L-Cysteine + 2-Oxoglutarate <=> Mercaptopyruvate + Glutamate (R00896, EC 2.6.1.1). Catalysed by aspartate aminotransferase: Daud_1602.
* L-Cysteate <=> 3-Sulfopyruvate. L-Cysteate + 2-Oxoglutarate <=> 3-Sulfopyruvate + L-Glutamate (R02433, EC 2.6.1.1). Catalysed by aspartate aminotransferase: Daud_1602.
* 3-Phosphonooxypyruvate <=> 3-Phospho-D-glycerate. 3-Phospho-D-glycerate + NAD+ <=> 3-Phosphonooxypyruvate + NADH + H+ (R01513, EC 1.1.1.95). Catalysed by D-3-phosphoglycerate dehydrogenase / 2-oxoglutarate reductase: Daud_0012.
* O-Acetyl-L-serine => S-Sulfo-L-cysteine. O-Acetyl-L-serine + Thiosulfate <=> S-Sulfo-L-cysteine + Acetate (R03132, EC 2.5.1.144). Catalysed by S-sulfo-L-cysteine synthase (O-acetyl-L-serine-dependent): Daud_1311.
* (2R)-3-Sulfolactate <=> 3-Sulfopyruvate. (2R)-3-Sulfolactate + NAD+ <=> 3-Sulfopyruvate + NADH + H+ (R07136, EC 1.1.1.37). Catalysed by malate dehydrogenase: Daud_1121.

The pathway described above: Cysteine and methionine metabolism - Candidatus Desulforudis audaxviator
KEGG pathway dau00270
Class: Metabolism > Amino acid metabolism
